Lipid metabolism > lipid trafficking > fatty acid export protein (FAX)
Oryza brachyantha, MapMan bin assignment (PLAZA 5.0)

Identifier: 5.8.3
Parent bin: Lipid metabolism > lipid trafficking

Genes assigned to this bin (4):
LOC102704902, OB01G44180, OB04G22960, OB06G20660
